A KEGG organism pathway
Organism: Streptococcus agalactiae NEM316 (serotype III) (Prokaryotes > Bacteria > Bacilli > Streptococcus)
Projected from a reference pathway through KEGG orthologs, so not all of it need apply to this organism.

Reactions
  3-Oxoacyl-CoA <=> (3S)-3-Hydroxyacyl-CoA. (3S)-3-Hydroxyacyl-CoA + NAD+ <=> 3-Oxoacyl-CoA + NADH + H+ (R01778, EC 1.1.1.35). Catalysed by 3-hydroxyacyl-CoA dehydrogenase: gbs1717.
  3-Oxohexanoyl-CoA <=> (S)-Hydroxyhexanoyl-CoA. (S)-Hydroxyhexanoyl-CoA + NAD+ <=> 3-Oxohexanoyl-CoA + NADH + H+ (R04748, EC 1.1.1.35). Catalysed by 3-hydroxyacyl-CoA dehydrogenase: gbs1717.
  3-Oxooctanoyl-CoA <=> (S)-3-Hydroxyoctanoyl-CoA. (S)-3-Hydroxyoctanoyl-CoA + NAD+ <=> 3-Oxooctanoyl-CoA + NADH + H+ (R04745, EC 1.1.1.35). Catalysed by 3-hydroxyacyl-CoA dehydrogenase: gbs1717.
  3-Oxodecanoyl-CoA <=> (S)-Hydroxydecanoyl-CoA. (S)-Hydroxydecanoyl-CoA + NAD+ <=> 3-Oxodecanoyl-CoA + NADH + H+ (R04743, EC 1.1.1.35). Catalysed by 3-hydroxyacyl-CoA dehydrogenase: gbs1717.
  3-Oxododecanoyl-CoA <=> (S)-3-Hydroxydodecanoyl-CoA. (S)-3-Hydroxydodecanoyl-CoA + NAD+ <=> 3-Oxododecanoyl-CoA + NADH + H+ (R04741, EC 1.1.1.35). Catalysed by 3-hydroxyacyl-CoA dehydrogenase: gbs1717.
  3-Oxotetradecanoyl-CoA <=> (S)-3-Hydroxytetradecanoyl-CoA. (S)-3-Hydroxytetradecanoyl-CoA + NAD+ <=> 3-Oxotetradecanoyl-CoA + NADH (R04739, EC 1.1.1.35). Catalysed by 3-hydroxyacyl-CoA dehydrogenase: gbs1717.
  3-Oxopalmitoyl-CoA <=> (S)-3-Hydroxyhexadecanoyl-CoA. (S)-3-Hydroxyhexadecanoyl-CoA + NAD+ <=> 3-Oxopalmitoyl-CoA + NADH + H+ (R04737, EC 1.1.1.35). Catalysed by 3-hydroxyacyl-CoA dehydrogenase: gbs1717.

Compounds on the reference map, across all species
Acetyl-CoA; Acyl-CoA; Malonyl-CoA; Butanoyl-CoA; Palmitoyl-CoA; Fatty acid; Hexadecanoic acid; 3-Oxoacyl-CoA; 2,3-Dehydroacyl-CoA; Long-chain fatty acid; (3S)-3-Hydroxyacyl-CoA; trans-2,3-Dehydroacyl-CoA; Lauroyl-CoA; Octanoyl-CoA; Tetradecanoyl-CoA; Long-chain acyl-CoA; 2-trans-Dodecenoyl-CoA; (S)-3-Hydroxyhexadecanoyl-CoA; 3-Oxopalmitoyl-CoA; (S)-3-Hydroxytetradecanoyl-CoA; 3-Oxotetradecanoyl-CoA; (S)-3-Hydroxydodecanoyl-CoA; 3-Oxododecanoyl-CoA; (S)-Hydroxydecanoyl-CoA; 3-Oxodecanoyl-CoA; (S)-3-Hydroxyoctanoyl-CoA; 3-Oxooctanoyl-CoA; (S)-Hydroxyhexanoyl-CoA; 3-Oxohexanoyl-CoA; Hexanoyl-CoA; trans-Hex-2-enoyl-CoA; trans-Hexadec-2-enoyl-CoA; trans-Tetradec-2-enoyl-CoA; Decanoyl-CoA; trans-Dec-2-enoyl-CoA; trans-Oct-2-enoyl-CoA; Very-long-chain acyl-CoA; Very-long-chain 3-oxoacyl-CoA; Very-long-chain (3R)-3-hydroxyacyl-CoA; Very-long-chain trans-2,3-dehydroacyl-CoA

Name of this pathway: Fatty acid elongation - Streptococcus agalactiae NEM316 (serotype III)
KEGG pathway san00062
Class: Metabolism > Lipid metabolism

Related pathways
  Fatty acid degradation
